# Ligilactobacillus ruminis CACC881

Carbohydrate-active enzymes of this genome, by CAZy family (locus or protein name [GenBank protein]).
Taxonomy ID: 1623
Lineage: cellular organisms; Bacteria; Bacillati; Bacillota; Bacilli; Lactobacillales; Lactobacillaceae; Ligilactobacillus
Glycoside Hydrolases (GH) in 18 proteins; GlycosylTransferases (GT) in 28 proteins; Carbohydrate Esterases (CE) in 2 proteins; Carbohydrate-Binding Modules (CBM) in 9 proteins

GH1 (5): PSR47_09205 [WDC79905.1]; PSR47_00540 (fragment) [WDC81034.1]; PSR47_00530 (fragment) [WDC81033.1]; PSR47_00090 [WDC80127.1]; PSR47_00120 [WDC80132.1]
GH3 (1): PSR47_09500 [WDC79959.1]
GH13 (3): PSR47_00580 [WDC80212.1]; PSR47_07830 [WDC79674.1]; PSR47_02275 (fragment) [WDC80523.1]
GH25 (1): PSR47_09510 [WDC79961.1]
GH32 (1): PSR47_00560 [WDC80208.1]
GH36 (1): PSR47_01015 [WDC80290.1]
GH65 (1): PSR47_00355 [WDC80174.1]
GH73 (1): PSR47_07575 [WDC79631.1]
GH73+CBM50+CBM50+CBM50+CBM50+CBM50+CBM50+CBM50 (1): PSR47_02790 [WDC80592.1]
GT2 (7): PSR47_02100 [WDC80490.1]; PSR47_04265 [WDC80862.1]; PSR47_01205 [WDC80325.1]; PSR47_02090 [WDC80488.1]; PSR47_09615 [WDC79980.1]; PSR47_09710 [WDC79998.1]; PSR47_09665 [WDC79990.1]
GT4 (3): PSR47_09830 [WDC80019.1]; PSR47_06315 [WDC79411.1]; PSR47_06320 [WDC79412.1]
GT5 (1): PSR47_02265 (GlgA) [WDC80521.1]
GT8 (1): PSR47_09330 [WDC79926.1]
GT14 (2): PSR47_09725 [WDC80001.1]; PSR47_04255 (fragment) [WDC80860.1]
GT26 (1): PSR47_08255 [WDC79745.1]
GT28 (1): PSR47_03515 (MurG) [WDC80721.1]
GT35 (1): PSR47_02270 [WDC80522.1]
GT51 (2): PSR47_05800 [WDC79328.1]; PSR47_04810 [WDC80966.1]
GT111 (1): PSR47_09625 [WDC79982.1]
GT113 (3): PSR47_09730 [WDC80002.1]; PSR47_09735 [WDC80003.1]; PSR47_04260 [WDC80861.1]
GT119 (2): PSR47_03660 [WDC80749.1]; PSR47_03255 [WDC80674.1]
GT125 (2): PSR47_07130 [WDC79556.1]; PSR47_09640 [WDC79985.1]
GTnc (1): PSR47_02125 [WDC80495.1]
CE7 (1): PSR47_09240 (fragment) [WDC79910.1]
CE9 (1): PSR47_08270 (NagA) [WDC79748.1]
CBM34+GH13 (2): PSR47_00610 [WDC80218.1]; PSR47_00585 [WDC80213.1]
CBM48+GH13 (1): PSR47_02250 (GlgB) [WDC80518.1]
CBM50 (4): PSR47_04975 [WDC80997.1]; PSR47_04035 [WDC80819.1]; PSR47_01800 [WDC80434.1]; PSR47_06410 [WDC79429.1]
CBM50+CBM50+CBM50 (1): PSR47_00635 [WDC81036.1]